A KEGG organism pathway
Organism: Clostridium taeniosporum (Prokaryotes > Bacteria > Clostridia > Clostridium)
The steps and any description are KEGG's general ones. This genome's genes are matched to them by orthology.

## Interactions and regulation (reference wiring, genes placed by orthology)
* Key: -> activation, -| inhibition, => induced expression, =| repressed expression, --- binding, -+- dissociation, ..> indirect effect, -/- lost interaction, ... state change.
* Orthophosphate is linked to the complex of pstB + pstA + pstC + BGI42_05465 [pstS] (relation type not given)
* Teichoic acid is linked to the complex of BGI42_12935 [tagH] + BGI42_12940 [tagG] (relation type not given)
* Spermidine/Putrescine is linked to the complex of BGI42_04600 [potA] + BGI42_04595 [potB] + BGI42_04590 [potC] + BGI42_04585 [potD] (relation type not given)
* Fe3+ is linked to BGI42_05205 [afuA]/BGI42_01730 [afuA] (relation type not given)
* Molybdate is linked to the complex of modB + modA (relation type not given)
* L-Arginine/L-Lysine/L-Histidine is linked to the complex of BGI42_13070 [artP] + BGI42_13065 [artQ] + glnQ (relation type not given)
* Maltose/Maltodextrin is linked to BGI42_04520 [msmX] (relation type not given)
* Betaine/Choline/L-Proline is linked to the complex of BGI42_11670 [proV] + BGI42_11665 [proW] + BGI42_11655 [proX]/BGI42_11660 [proX] (relation type not given)
* Betaine/Choline/L-Proline is linked to the complex of BGI42_11215 [opuA] + BGI42_11210 [opuC] (relation type not given)
* Galactose oligosaccharide/Cyclomaltodextrin/Maltodextrin is linked to the complex of BGI42_04520 [msmX] + BGI42_08295 [ganQ] + BGI42_08300 [ganP] + BGI42_08290 [cycB] (relation type not given)
* Bacitracin is linked to the complex of BGI42_12215 [braD] + BGI42_12210 [braE] (relation type not given)
* Melibiose/Raffinose/Isomaltotriose is linked to the complex of BGI42_04520 [msmX] + BGI42_00570 [msmG] + BGI42_00565 [msmF] + BGI42_00560 [msmE] (relation type not given)
* Mannitol/D-Sorbitol is linked to BGI42_04520 [msmX] (relation type not given)
* D-Methionine is linked to the complex of BGI42_00585 [metN] + BGI42_00590 [metI] + BGI42_00595 [metQ] (relation type not given)
* Sucrose/Maltose/alpha,alpha-Trehalose is linked to BGI42_04520 [msmX] (relation type not given)
* Oligopeptide is linked to the complex of BGI42_09710 [oppF] + BGI42_09715 [oppD] + BGI42_09720 [oppC] + BGI42_09725 [oppB] + BGI42_09705 [oppA]/BGI42_09730 [oppA]/BGI42_01850 [oppA] (relation type not given)
* Cellobiose is linked to BGI42_04520 [msmX] (relation type not given)
* alpha-1,5-L-Arabinobiose/alpha-1,5-L-Arabinotriose/alpha-1,5-L-Arabinotetraose is linked to BGI42_04520 [msmX] (relation type not given)
* Chitobiose is linked to BGI42_04520 [msmX] (relation type not given)
* D-Glucose/D-Mannose is linked to BGI42_04520 [msmX] (relation type not given)
* Adenosine/Inosine/Uridine is linked to the complex of BGI42_11775 [bmpA] + BGI42_11760 [nupC] + BGI42_11770 [nupA] + BGI42_11765 [nupB] (relation type not given)
* Zinc cation is linked to the complex of BGI42_03670 [znuC] + BGI42_03665 [znuB] + BGI42_02565 [znuA] (relation type not given)
* Methyl beta-D-galactoside is linked to BGI42_06185 [mglB] group (BGI42_06185 [mglB], BGI42_09970 [mglB], BGI42_06160 [mglB], BGI42_06190 [mglB], BGI42_15420 [mglB], BGI42_11570 [mglB]) (relation type not given)
* AI-2/D-Ribose/D-Xylose is linked to the complex of BGI42_06470 [rbsA] + BGI42_06475 [rbsC] + BGI42_06480 [rbsB] (relation type not given)
* Cobalt ion is linked to the complex of cbiQ + BGI42_03175 [cbiM] + BGI42_03170 [cbiO] + BGI42_03180 [cbiN] (relation type not given)
* Nickel is linked to the complex of cbiQ + BGI42_03175 [cbiM] + BGI42_03170 [cbiO] (relation type not given)
* Biotin is linked to BGI42_10755 [bioY] (relation type not given)
* Biotin is linked to the complex of BGI42_01240 [ecfT] + BGI42_01230 [ecfA1] + BGI42_10755 [bioY] + BGI42_01235 [ecfA2] (relation type not given)

## Genes
* modA (BGI42_13910): molybdate ABC transporter substrate-binding protein [K02020]
* modB (BGI42_13905): molybdate ABC transporter permease subunit [K02018]
* BGI42_05205: ABC transporter substrate-binding protein [K02012]
* BGI42_01730: iron ABC transporter [K02012]
* BGI42_04585: spermidine/putrescine ABC transporter substrate-binding protein [K11069]
* BGI42_04590: spermidine/putrescine ABC transporter permease [K11070]
* BGI42_04595: ABC transporter permease [K11071]
* BGI42_04600: ABC transporter ATP-binding protein [K11072; EC 7.6.2.11]
* BGI42_11655: glycine/betaine ABC transporter [K02002]
* BGI42_11660: glycine/betaine ABC transporter [K02002]
* BGI42_11665: glycine/betaine ABC transporter [K02001]
* BGI42_11670: glycine betaine/L-proline ABC transporter ATP-binding protein [K02000; EC 7.6.2.9]
* BGI42_11210: ABC transporter permease [K05845]
* BGI42_11215: proline/glycine betaine ABC transporter ATP-binding protein [K05847; EC 7.6.2.9]
* BGI42_04520: sugar ABC transporter ATP-binding protein [K10112; EC 7.5.2.-]
* BGI42_08290: maltose ABC transporter substrate-binding protein [K15770]
* BGI42_08300: sugar ABC transporter permease [K15771]
* BGI42_08295: sugar ABC transporter permease [K15772]
* BGI42_00560: ABC transporter substrate-binding protein [K10117]
* BGI42_00565: sugar ABC transporter permease [K10118]
* BGI42_00570: carbohydrate ABC transporter permease [K10119]
* BGI42_11775: BMP family ABC transporter substrate-binding protein [K07335]
* BGI42_11765: ABC transporter permease [K23535]
* BGI42_11760: ABC transporter permease [K23536]
* BGI42_11770: ABC transporter ATP-binding protein [K23537]
* BGI42_06480: D-ribose ABC transporter substrate-binding protein RbsB [K10439]
* BGI42_06475: ribose ABC transporter permease [K10440]
* BGI42_06470: sugar ABC transporter ATP-binding protein [K10441; EC 7.5.2.7]
* BGI42_06465: D-ribose pyranase [K06726; EC 5.4.99.62]
* BGI42_06185: galactose ABC transporter substrate-binding protein [K10540]
* BGI42_09970: galactose ABC transporter substrate-binding protein [K10540]
* BGI42_06160: galactose ABC transporter substrate-binding protein [K10540]
* BGI42_06190: galactose ABC transporter substrate-binding protein [K10540]
* BGI42_15420: galactose ABC transporter substrate-binding protein [K10540]
* BGI42_11570: galactose ABC transporter substrate-binding protein [K10540]
* BGI42_05465: phosphate ABC transporter substrate-binding protein [K02040]
* pstC (BGI42_05470): phosphate ABC transporter permease subunit PstC [K02037]
* pstA (BGI42_05475): phosphate ABC transporter, permease protein PstA [K02038]
* pstB (BGI42_05480): phosphate ABC transporter ATP-binding protein [K02036; EC 7.3.2.1]
* BGI42_13070: amino acid ABC transporter [K23059]
* BGI42_13065: amino acid ABC transporter permease [K17077]
* glnQ (BGI42_13060): amino acid ABC transporter ATP-binding protein [K23060; EC 7.4.2.1]
* BGI42_00595: methionine ABC transporter substrate-binding protein [K02073]
* BGI42_00590: methionine ABC transporter permease [K02072]
* BGI42_00585: methionine ABC transporter ATP-binding protein [K02071]
* BGI42_09705: peptide ABC transporter substrate-binding protein [K15580]
* BGI42_09730: peptide ABC transporter substrate-binding protein [K15580]
* BGI42_01850: peptide ABC transporter substrate-binding protein [K15580]
* BGI42_09725: ABC transporter permease [K15581]
* BGI42_09720: ABC transporter permease [K15582]
* BGI42_09715: ABC transporter ATP-binding protein [K15583]
* BGI42_09710: peptide ABC transporter ATP-binding protein [K10823]
* BGI42_02565: ABC transporter substrate-binding protein [K09815]
* BGI42_03665: metal ABC transporter permease [K09816]
* BGI42_03670: metal ABC transporter ATP-binding protein [K09817; EC 7.2.2.20]
* BGI42_03180: cobalt ABC transporter [K02009]
* BGI42_03175: cobalamin biosynthesis protein CbiM [K02007]
* cbiQ (BGI42_03165): cobalt ECF transporter T component CbiQ [K02008]
* BGI42_03170: ATP-binding protein [K02006]
* BGI42_10755: biotin transporter BioY [K03523]
* BGI42_01240: energy-coupling factor transporter transmembrane protein EcfT [K16785]
* BGI42_01230: energy-coupling factor transporter ATPase [K16786; EC 7.-.-.-]
* BGI42_01235: energy-coupling factor transporter ATPase [K16787; EC 7.-.-.-]
* BGI42_12940: teichoic acid ABC transporter permease [K09692]
* BGI42_12935: ABC transporter ATP-binding protein [K09693; EC 7.5.2.4]
* BGI42_08735: multidrug ABC transporter permease [K20492]
* BGI42_12210: ABC transporter permease [K19084]
* BGI42_12215: ABC transporter ATP-binding protein [K19083]
* BGI42_13375: ABC transporter permease [K09811]
* ftsE (BGI42_13380): cell division ATP-binding protein FtsE [K09812]
* BGI42_07095: hypothetical protein [K16919]
* BGI42_07090: ABC transporter ATP-binding protein [K16921]
* BGI42_08325: ABC transporter ATP-binding protein [K14698; EC 7.-.-.-]
* BGI42_08320: ABC transporter ATP-binding protein [K14699; EC 7.-.-.-]
* BGI42_11700: ABC transporter ATP-binding protein [K18887]
* BGI42_11695: ABC transporter ATP-binding protein [K18888]

Name of this pathway: ABC transporters - Clostridium taeniosporum
KEGG pathway ctae02010
Class: Environmental Information Processing > Membrane transport
